Organism: Sphingobium cupriresistens LL01. Proteins placed by automatic annotation (unreviewed entries).

Member: cytochrome-c oxidase (EC 7.1.1.9). Genes: V473_21570 (A0A0J7XL90), V473_01135 (A0A0J7Y0F0), V473_08360 (A0A0J7Y414)
  4 Fe(II)-[cytochrome c] + O2 + 8 H(+)(in) = 4 Fe(III)-[cytochrome c] + 2 H2O + 4 H(+)(out) [RHEA:11436]
Other members. Genes: V473_21555 (A0A0J7XL95)

Pathway: oxidative phosphorylation (energy metabolism) in Sphingobium cupriresistens LL01.
